One subsystem of AGORA2 Anaerostipes hadrus ERR1022326, a genome-scale metabolic model of Anaerostipes hadrus ERR1022326, version 2.01: 12 reactions and 16 genes.

- Maltose + maltotriose → D-glucose + Maltotetraose in the cytosol. Amylomaltase (maltotriose) (EC 2.4.1.25), encoded by ERR1022326.contigs.RAST.CDS.2684.
- Water + alpha-Methyl-D-glucoside ⇌ D-glucose + methanol in the cytosol. beta-glucosidase (methyl-alpha-D-glucoside) (EC 3.2.1.21), encoded by ERR1022326.contigs.RAST.CDS.3228 or ERR1022326.contigs.RAST.CDS.2745 or ERR1022326.contigs.RAST.CDS.2744 or ERR1022326.contigs.RAST.CDS.1796.
- Water + beta-Methylglucoside ⇌ D-glucose + methanol in the cytosol. beta-glucosidase (EC 3.2.1.21), encoded by ERR1022326.contigs.RAST.CDS.2744 or ERR1022326.contigs.RAST.CDS.1796 or ERR1022326.contigs.RAST.CDS.3228 or ERR1022326.contigs.RAST.CDS.2745.
- Maltose + Maltotetraose → D-glucose + maltopentaose in the cytosol. Amylomaltase (maltotetraose) (EC 2.4.1.25), encoded by ERR1022326.contigs.RAST.CDS.2684.
- Maltose + maltopentaose → D-glucose + Maltohexaose in the cytosol. Amylomaltase (maltopentaose) (EC 2.4.1.25), encoded by ERR1022326.contigs.RAST.CDS.2684.
- Maltose + Maltohexaose → D-glucose + maltoheptaose in the cytosol. Amylomaltase (maltohexaose) (EC 2.4.1.25), encoded by ERR1022326.contigs.RAST.CDS.2684.
- cellobiose + Water → 2 D-glucose in the cytosol. 1,4-beta-D-Glucan glucohydrolase (EC 3.2.1.21), encoded by ERR1022326.contigs.RAST.CDS.2745 or ERR1022326.contigs.RAST.CDS.3228 or ERR1022326.contigs.RAST.CDS.2744 or ERR1022326.contigs.RAST.CDS.1796.
- Water + Sucrose 6-phosphate → D-Fructose + D-Glucose 6-phosphate in the cytosol. beta-fructofuranosidase (EC 3.2.1.26), encoded by ERR1022326.contigs.RAST.CDS.2754 or ERR1022326.contigs.RAST.CDS.1040 or ERR1022326.contigs.RAST.CDS.1197.
- ADP alpha-D-glucoside(2-) → ADP + Glycogen + proton in the cytosol. glycogen synthase (ADPGlc) (EC 2.4.1.21), encoded by ERR1022326.contigs.RAST.CDS.636 or ERR1022326.contigs.RAST.CDS.1586.
- Glycogen + hydrogenphosphate → D-Glucose 1-phosphate in the cytosol. glycogen phosphorylase, encoded by ERR1022326.contigs.RAST.CDS.1587 or ERR1022326.contigs.RAST.CDS.1624.
- Water + Maltose 6-phosphate → D-Glucose 6-phosphate + D-glucose in the cytosol. maltose-6-phosphate hydrolase (EC 3.2.1.122), encoded by ERR1022326.contigs.RAST.CDS.1466 or ERR1022326.contigs.RAST.CDS.2261.
- Acetyl-CoA + Maltose ⇌ Acetyl-maltose + Coenzyme A in the cytosol. maltose O-acetyltransferase (EC 2.3.1.79), encoded by ERR1022326.contigs.RAST.CDS.2718 or ERR1022326.contigs.RAST.CDS.741.

Subsystem: Starch and sucrose metabolism